Pathway: Selenocompound metabolism - Hyphomonadaceae bacterium UKL13-1
KEGG pathway hbc00450
Organism: Hyphomonadaceae bacterium UKL13-1 (Prokaryotes > Bacteria > Alphaproteobacteria > unclassified Hyphomonadaceae)
Genes are placed on KEGG's reference pathway by orthology. The organism may not use every step.
Class: Metabolism > Metabolism of other amino acids

Reactions
- L-Selenocysteine => L-Alanine + Hydrogen selenide. L-Selenocysteine + Reduced acceptor <=> Hydrogen selenide + L-Alanine + Acceptor (R03599, EC 4.4.1.16). Catalysed by cysteine desulfurase / selenocysteine lyase: AEM38_05940.
- L-Selenocystathionine => Selenohomocysteine. L-Selenocystathionine + H2O <=> Selenohomocysteine + Ammonia + Pyruvate (R04941, EC 4.4.1.13). Catalysed by cysteine-S-conjugate beta-lyase: AEM38_10610.
- Selenohomocysteine => L-Selenomethionine. Selenohomocysteine + 5-Methyltetrahydropteroyltri-L-glutamate <=> L-Selenomethionine + Tetrahydropteroyltri-L-glutamate (R09365, EC 2.1.1.13, 2.1.1.14). Catalysed by 5-methyltetrahydrofolate--homocysteine methyltransferase: AEM38_06720, AEM38_06725; 5-methyltetrahydropteroyltriglutamate--homocysteine methyltransferase: AEM38_03130.
- L-Selenomethionine => Selenomethionyl-tRNA(Met). ATP + L-Selenomethionine + tRNA(Met) <=> AMP + Diphosphate + Selenomethionyl-tRNA(Met) (R04773, EC 6.1.1.10). Catalysed by methionyl-tRNA synthetase: AEM38_09225.
- Selenite => Hydrogen selenide. Hydrogen selenide + 3 NADP+ + 3 H2O <=> Selenite + 3 NADPH + 5 H+ (R03596, EC 1.8.1.9). Catalysed by thioredoxin reductase (NADPH): AEM38_04120.
- Methylselenic acid => Methaneselenol. 2 NADPH + 2 H+ + Methylselenic acid <=> 2 NADP+ + 2 H2O + Methaneselenol (R09372, EC 1.8.1.9). Catalysed by thioredoxin reductase (NADPH): AEM38_04120.
